A KEGG organism pathway
Organism: Nostocales cyanobacterium HT-58-2 (Prokaryotes > Bacteria > Cyanobacteriota > unclassified Nostocales)
The steps and any description are KEGG's general ones. This genome's genes are matched to them by orthology.

[Genes]
- BZZ01_29665: molecular chaperone HtpG [K04079]
- BZZ01_06335: heat-shock protein [K13993]
- BZZ01_10910: hypothetical protein [K13993]

Name of this pathway: Protein processing in endoplasmic reticulum - Nostocales cyanobacterium HT-58-2
KEGG pathway ncn04141
Class: Genetic Information Processing > Folding, sorting and degradation
